Amino acid metabolism > biosynthesis > serine family > glycine
Cucumis sativus L., MapMan bin assignment (PLAZA 5.0)

Identifier: 4.1.4.3
Parent bin: Amino acid metabolism > biosynthesis > serine family
Child terms with annotated genes: Amino acid metabolism > biosynthesis > serine family > glycine > serine hydroxymethyltransferase (SHM) (3)

Amino acid metabolism > biosynthesis > serine family > glycine > serine hydroxymethyltransferase (SHM) (3):
- CsaV3_2G011710
- CsaV3_3G019180
- CsaV3_4G028640
